Ubiquinone biosynthesis in Psychrobacter pasteurii

Class: Cofactor biosynthesis. Proteins placed by automatic annotation (unreviewed entries).

Member: 4-hydroxybenzoate polyprenyltransferase (EC 2.5.1.39). Genes: ubiA (A1019T_00419, A0A1R4EDC7)
  all-trans-octaprenyl diphosphate + 4-hydroxybenzoate = 4-hydroxy-3-(all-trans-octaprenyl)benzoate + diphosphate [RHEA:27782]
Member: 2-methoxy-6-polyprenyl-1,4-benzoquinol methylase (EC 2.1.1.201); demethylmenaquinone methyltransferase (EC 2.1.1.163). Genes: ubiE (A1019T_01501, A0A1R4EGJ6)
  a 2-methoxy-6-(all-trans-polyprenyl)benzene-1,4-diol + S-adenosyl-L-methionine = a 5-methoxy-2-methyl-3-(all-trans-polyprenyl)benzene-1,4-diol + S-adenosyl-L-homocysteine + H(+) [RHEA:28286]
  a 2-demethylmenaquinol + S-adenosyl-L-methionine = a menaquinol + S-adenosyl-L-homocysteine + H(+) [RHEA:42640]
Member: 3-demethylubiquinol 3-O-methyltransferase (EC 2.1.1.64); 2-polyprenyl-6-hydroxyphenol methylase (EC 2.1.1.222). Genes: ubiG_2 (A1019T_01318, A0A1R4EFT9)
  a 3-demethylubiquinol + S-adenosyl-L-methionine = a ubiquinol + S-adenosyl-L-homocysteine + H(+) [RHEA:44380]
  a 3-(all-trans-polyprenyl)benzene-1,2-diol + S-adenosyl-L-methionine = a 2-methoxy-6-(all-trans-polyprenyl)phenol + S-adenosyl-L-homocysteine + H(+) [RHEA:31411]
Member: 3-demethoxyubiquinol 3-hydroxylase (EC 1.14.99.60). Genes: coq7 (A1019T_01281, A0A1R4EFY7)
  a 5-methoxy-2-methyl-3-(all-trans-polyprenyl)benzene-1,4-diol + AH2 + O2 = a 3-demethylubiquinol + A + H2O [RHEA:50908]
Other members. Genes: ubiI (A1019T_00548, A0A1R4EDN3), ubiH (A1019T_00549, A0A1R4EDQ7)
